L-phenylalanine degradation in Amycolatopsis orientalis

Class: Amino-acid degradation. Proteins placed by automatic annotation (unreviewed entries).

Other members. Genes: SD37_25770 (A0A193C2J0)
